Pathway: Teichoic acid biosynthesis - Methylobacterium currus
KEGG pathway mee00552
Organism: Methylobacterium currus (Prokaryotes > Bacteria > Alphaproteobacteria > Methylobacterium)
Genes are placed on KEGG's reference pathway by orthology. The organism may not use every step.
Class: Metabolism > Glycan biosynthesis and metabolism

[Reactions]
- di-trans,poly-cis-Undecaprenyl diphosphate => di-trans,poly-cis-Undecaprenyl phosphate. di-trans,poly-cis-Undecaprenyl diphosphate + H2O <=> di-trans,poly-cis-Undecaprenyl phosphate + Orthophosphate (R05627, EC 3.6.1.27). Catalysed by undecaprenyl-diphosphatase: DA075_04205.
- N-Acetyl-alpha-D-glucosaminyl-diphospho-ditrans,octacis-undecaprenol + UDP-N-acetyl-D-mannosamine => N-Acetyl-beta-D-mannosaminyl-(1->4)-N-acetyl-alpha-D-glucosaminyl-diphospho-ditrans,octacis-undecaprenol. UDP-N-acetyl-D-mannosamine + N-Acetyl-alpha-D-glucosaminyl-diphospho-ditrans,octacis-undecaprenol <=> N-Acetyl-beta-D-mannosaminyl-(1->4)-N-acetyl-alpha-D-glucosaminyl-diphospho-ditrans,octacis-undecaprenol + UDP (R06129, EC 2.4.1.187). Catalysed by N-acetylglucosaminyldiphosphoundecaprenol N-acetyl-beta-D-mannosaminyltransferase: DA075_26680.
